# Phenylalanine, tyrosine and tryptophan biosynthesis - Nostoc flagelliforme
KEGG pathway nfl00400
Organism: Nostoc flagelliforme (Prokaryotes > Bacteria > Cyanobacteriota > Nostoc)
Genes are placed on KEGG's reference pathway by orthology. The organism may not use every step.
Class: Metabolism > Amino acid metabolism

[Tryptophan biosynthesis, chorismate => tryptophan (module M00023, complete in this genome)]
1) Chorismate => Anthranilate. Chorismate + Ammonia <=> Anthranilate + Pyruvate + H2O (R00985, EC 4.1.3.27). Catalysed by anthranilate synthase component I: COO91_01640; anthranilate synthase component II: COO91_03525; anthranilate synthase: COO91_00783. Alternatively: Chorismate + L-Glutamine <=> Anthranilate + Pyruvate + L-Glutamate (R00986, EC 4.1.3.27). Catalysed by anthranilate synthase component I: COO91_01640; anthranilate synthase component II: COO91_03525; anthranilate synthase: COO91_00783.
2) Anthranilate <=> N-(5-Phospho-D-ribosyl)anthranilate. N-(5-Phospho-D-ribosyl)anthranilate + Diphosphate <=> Anthranilate + 5-Phospho-alpha-D-ribose 1-diphosphate (R01073, EC 2.4.2.18). Catalysed by anthranilate phosphoribosyltransferase: COO91_00790.
3) N-(5-Phospho-D-ribosyl)anthranilate <=> 1-(2-Carboxyphenylamino)-1-deoxy-D-ribulose 5-phosphate (R03509, EC 5.3.1.24). Catalysed by phosphoribosylanthranilate isomerase: COO91_00337, COO91_03205.
4) 1-(2-Carboxyphenylamino)-1-deoxy-D-ribulose 5-phosphate <=> Indoleglycerol phosphate. 1-(2-Carboxyphenylamino)-1-deoxy-D-ribulose 5-phosphate <=> Indoleglycerol phosphate + CO2 + H2O (R03508, EC 4.1.1.48). Catalysed by indole-3-glycerol phosphate synthase: COO91_00784, COO91_06009.
5) Indoleglycerol phosphate <=> L-Tryptophan. L-Serine + Indoleglycerol phosphate <=> L-Tryptophan + D-Glyceraldehyde 3-phosphate + H2O (R02722, EC 4.2.1.20). Catalysed by tryptophan synthase alpha chain: COO91_00786, COO91_05142; tryptophan synthase beta chain: COO91_00788, COO91_06013.

[Shikimate pathway, phosphoenolpyruvate + erythrose-4P => chorismate (module M00022, partly present)]
1) Phosphoenolpyruvate + D-Erythrose 4-phosphate => 2-Dehydro-3-deoxy-D-arabino-heptonate 7-phosphate. Phosphoenolpyruvate + D-Erythrose 4-phosphate + H2O <=> 2-Dehydro-3-deoxy-D-arabino-heptonate 7-phosphate + Orthophosphate (R01826, EC 2.5.1.54). Catalysed by 3-deoxy-7-phosphoheptulonate synthase: COO91_06201; 3-deoxy-7-phosphoheptulonate synthase: COO91_00791, COO91_05389, COO91_06163.
2) 2-Dehydro-3-deoxy-D-arabino-heptonate 7-phosphate => 3-Dehydroquinate. 2-Dehydro-3-deoxy-D-arabino-heptonate 7-phosphate <=> 3-Dehydroquinate + Orthophosphate (R03083, EC 4.2.3.4). Catalysed by 3-dehydroquinate synthase: COO91_00782, COO91_03690.
3) 3-Dehydroquinate <=> 3-Dehydroshikimate. 3-Dehydroquinate <=> 3-Dehydroshikimate + H2O (R03084, EC 4.2.1.10). Catalysed by 3-dehydroquinate dehydratase II: COO91_03092.
4) 3-Dehydroshikimate <=> Shikimate. Reaction R02413. No gene is listed for this step.
5) Shikimate => Shikimate 3-phosphate. ATP + Shikimate <=> ADP + Shikimate 3-phosphate (R02412, EC 2.7.1.71). Catalysed by shikimate kinase: COO91_07404.
6) Shikimate 3-phosphate <=> 5-O-(1-Carboxyvinyl)-3-phosphoshikimate. Phosphoenolpyruvate + Shikimate 3-phosphate <=> Orthophosphate + 5-O-(1-Carboxyvinyl)-3-phosphoshikimate (R03460, EC 2.5.1.19). Catalysed by 3-phosphoshikimate 1-carboxyvinyltransferase: COO91_08682.
7) 5-O-(1-Carboxyvinyl)-3-phosphoshikimate => Chorismate. 5-O-(1-Carboxyvinyl)-3-phosphoshikimate <=> Chorismate + Orthophosphate (R01714, EC 4.2.3.5). Catalysed by chorismate synthase: COO91_03303.

[Phenylalanine biosynthesis, chorismate => phenylpyruvate => phenylalanine (module M00024, partly present)]
1) Chorismate <=> Prephenate (R01715, EC 5.4.99.5). Catalysed by chorismate mutase: COO91_04756; chorismate mutase / prephenate dehydrogenase: COO91_00780.
2) Prephenate => Phenylpyruvate. Prephenate <=> Phenylpyruvate + H2O + CO2 (R01373, EC 4.2.1.51). Catalysed by prephenate dehydratase: COO91_04520.
3) Phenylpyruvate <=> L-Phenylalanine. L-Phenylalanine + 2-Oxoglutarate <=> Phenylpyruvate + L-Glutamate (R00694, EC 2.6.1.1, 2.6.1.9). Catalysed by aspartate aminotransferase: COO91_07007; histidinol-phosphate aminotransferase: COO91_02291, COO91_08701.

[Tyrosine biosynthesis, chorismate => HPP => tyrosine (module M00025, partly present)]
1) Chorismate <=> Prephenate. Reaction R01715 (COO91_04756, COO91_00780), as in step 1 of module M00024.
2) Prephenate <=> 3-(4-Hydroxyphenyl)pyruvate. Prephenate + NAD+ <=> 3-(4-Hydroxyphenyl)pyruvate + CO2 + NADH + H+ (R01728, EC 1.3.1.12). Catalysed by chorismate mutase / prephenate dehydrogenase: COO91_00780.
3) 3-(4-Hydroxyphenyl)pyruvate <=> L-Tyrosine. L-Tyrosine + 2-Oxoglutarate <=> 3-(4-Hydroxyphenyl)pyruvate + L-Glutamate (R00734, EC 2.6.1.1, 2.6.1.9). Catalysed by aspartate aminotransferase: COO91_07007; histidinol-phosphate aminotransferase: COO91_02291, COO91_08701.

[Further reactions]
* L-Arogenate => L-Tyrosine. L-Arogenate + NADP+ <=> L-Tyrosine + CO2 + NADPH + H+ (R00733, EC 1.3.1.78). Catalysed by arogenate dehydrogenase (NADP+): COO91_07496.
* L-Arogenate => L-Phenylalanine. L-Arogenate <=> L-Phenylalanine + H2O + CO2 (R00691, EC 4.2.1.51). Catalysed by prephenate dehydratase: COO91_04520.
* Indoleglycerol phosphate <=> Indole. Indoleglycerol phosphate <=> Indole + D-Glyceraldehyde 3-phosphate (R02340, EC 4.2.1.20). Catalysed by tryptophan synthase alpha chain: COO91_00786, COO91_05142; tryptophan synthase beta chain: COO91_00788, COO91_06013.
* Indole => L-Tryptophan. L-Serine + Indole <=> L-Tryptophan + H2O (R00674, EC 4.2.1.20). Catalysed by tryptophan synthase alpha chain: COO91_00786, COO91_05142; tryptophan synthase beta chain: COO91_00788, COO91_06013.

[Other genes on the map]
* COO91_05872: aroB, 3-dehydroquinate synthase [K28327; EC 4.2.3.230]

[Modules complete in this genome]
* Tryptophan biosynthesis, chorismate => tryptophan (M00023)
